A KEGG organism pathway
Organism: Taurulus bubalis (long-spined sea-scorpion)
Derived from the reference map by orthology, which does not show that the pathway is active here.
Only part of this genome's gene assignments is listed here.

Reactions:
  4-Maleylacetoacetate <=> 4-Fumarylacetoacetate (R03181, EC 5.2.1.2). Catalysed by maleylacetoacetate isomerase: gstz1 (306747627).
  4-Fumarylacetoacetate => Fumarate + Acetoacetate. Acetoacetate + Fumarate <=> 4-Fumarylacetoacetate + H2O (R01364, EC 3.7.1.2). Catalysed by fumarylacetoacetase: fah (306734987).

The pathway described above: Styrene degradation - Taurulus bubalis (long-spined sea-scorpion)
KEGG pathway tbu00643
Class: Metabolism > Xenobiotics biodegradation and metabolism
